A KEGG organism pathway
Organism: Alligator sinensis (Chinese alligator) (Eukaryotes > Animals > Reptiles > Crocodylia)
Derived from the reference map by orthology, which does not show that the pathway is active here.

Interactions and regulation (reference wiring, genes placed by orthology):
TGFBR1/TGFBR2/102371879 [TGFBR2] phosphorylates SMAD2/SMAD3.
The complex of SH3KBP1 + SH3GL1 group (SH3GL1, SH3GL2, SH3GL3, SH3GLB1, SH3GLB2) + CBL/CBLB binds EGFR group (EGFR, PDGFRA, FGFR2, FGFR3, FGFR4, IGF1R).
The complex of EPN3/EPN1/EPN2 + EPS15L1/102372229 [EPS15]/112550539 [EPS15] binds EGFR group.
CBL group (CBL, CBLB, NEDD4, NEDD4L, MDM2, TRAF6, RNF41, ITCH, SMURF1, SMURF2, WWP1) ubiquitinates EGFR group.
The complex of LDLRAP1 + DAB2 binds LDLR.
The complex of GRK1 group (GRK1, GRK7, GRK2, GRK3, GRK4, GRK6, GRK5, 102383862 [GRK4_5_6]) + ARRB2/102385555 [ARRB] phosphorylates CXCR1 group (CXCR1, CXCR4, 102386741 [CCR5], 102387002 [CCR5]).
RHOA/102383248 [RHOA] binds IL2RB/IL2RG/102369874 [IL2RA].
SRC phosphorylates CAV1/CAV2/CAV3.
EHD3 binds RBSN.
RBSN binds RAB4A and EHD1.
RAB4A binds RUFY1/RUFY2.
EHD1 binds RAB11FIP5/RAB11FIP1/RAB11FIP2.
RAB11FIP5/RAB11FIP1/RAB11FIP2 binds RAB11A/RAB11B/102387293 [RAB11A].
VPS45 binds RBSN.
CHMP5 binds VPS4B/VPS4A.
VPS4B/VPS4A binds VTA1.
CHMP7 binds CHMP4B/CHMP4A/CHMP4C.
CHMP4B/CHMP4A/CHMP4C binds PDCD6IP.
CHMP1A/CHMP1B binds the complex of VPS4B/VPS4A + VTA1 and CHMP2A/CHMP2B.
HGS binds STAM2/STAM.
MVB12B/MVB12A binds PDCD6IP.

Genes:
PIP5K1A (102371844): phosphatidylinositol 4-phosphate 5-kinase type-1 alpha isoform X1 [K00889; EC 2.7.1.68]
PIP5K1C (102381237): phosphatidylinositol 4-phosphate 5-kinase type-1 gamma [K00889; EC 2.7.1.68]
PIP5K1B (102388681): phosphatidylinositol 4-phosphate 5-kinase type-1 beta isoform X4 [K00889; EC 2.7.1.68]
GRK1 (102377543): rhodopsin kinase [K00909; EC 2.7.11.14]
GRK7 (102379208): LOW QUALITY PROTEIN: rhodopsin kinase [K00909; EC 2.7.11.14]
GRK2 (102367979): beta-adrenergic receptor kinase 1 [K00910; EC 2.7.11.15]
GRK3 (102378654): beta-adrenergic receptor kinase 2 isoform X1 [K00910; EC 2.7.11.15]
PLD1 (102371892): phospholipase D1 isoform X3 [K01115; EC 3.1.4.4]
DNM1 (102373892): dynamin-1 isoform X2 [K01528; EC 3.6.5.5]
DNM3 (102386721): dynamin-3 [K01528; EC 3.6.5.5]
HRAS (102380807): GTPase HRas [K02833]
TRAF6 (102368234): TNF receptor-associated factor 6 isoform X1 [K03175; EC 2.3.2.27]
102368266: LOW QUALITY PROTEIN: heat shock 70 kDa protein 1A-like [K03283]
102368981: heat shock 70 kDa protein II-like [K03283]
HSPA8 (102387087): heat shock cognate 71 kDa protein isoform X2 [K03283]
102386741: C-C chemokine receptor type 5 [K04180]
102387002: C-C chemokine receptor type 2 [K04180]
CXCR4 (102370606): C-X-C chemokine receptor type 4 [K04189]
102372201: partitioning defective protein 3 [K04237]
EGFR (102378285): epidermal growth factor receptor isoform X1 [K04361; EC 2.7.10.1]
PDGFRA (102378120): platelet-derived growth factor receptor alpha [K04363; EC 2.7.10.1]
102371879: LOW QUALITY PROTEIN: TGF-beta receptor type-2-like [K04388; EC 2.7.11.30]
TGFBR2 (102380434): TGF-beta receptor type-2 [K04388; EC 2.7.11.30]
CDC42 (102385507): cell division control protein 42 homolog isoform X1 [K04393]
ARRB2 (102379216): beta-arrestin-2 isoform X1 [K04439]
102385555: beta-arrestin-1 isoform X3 [K04439]
SMAD2 (102370509): mothers against decapentaplegic homolog 2 isoform X1 [K04500]
RHOA (102377583): transforming protein RhoA [K04513]
102383248: transforming protein RhoA-like [K04513]
CLTA (102370622): clathrin light chain A [K04644]
CLTC (102382601): clathrin heavy chain 1 [K04646]
CLTCL1 (102386656): LOW QUALITY PROTEIN: clathrin heavy chain 2 [K04646]
TGFBR1 (102370778): TGF-beta receptor type-1 [K04674; EC 2.7.11.30]
SMURF1 (102371977): E3 ubiquitin-protein ligase SMURF1 [K04678; EC 2.3.2.26]
SMURF2 (102387152): E3 ubiquitin-protein ligase SMURF2 [K04678; EC 2.3.2.26]
ZFYVE9 (102380941): MAD, mothers against decapentaplegic interacting protein [K04679]
ZFYVE16 (102384626): MAD, mothers against decapentaplegic interacting protein [K04679]
STAM2 (102368611): signal transducing adapter molecule 2 isoform X2 [K04705]
STAM (102382441): signal transducing adapter molecule 1 [K04705]
CBL (102372644): E3 ubiquitin-protein ligase CBL isoform X1 [K04707; EC 2.3.2.27]
CXCR1 (102388805): C-X-C chemokine receptor type 1 [K05050]
102369874: interleukin 2 receptor alpha [K05068]
IL2RB (102376875): interleukin 2 receptor beta [K05069]
IL2RG (102379602): interleukin 2 receptor gamma [K05070]
IGF1R (102387852): insulin-like growth factor 1 receptor isoform X1 [K05087; EC 2.7.10.1]
FGFR2 (102382394): fibroblast growth factor receptor 2 isoform X1 [K05093; EC 2.7.10.1]
FGFR3 (102371740): fibroblast growth factor receptor 3 isoform X1 [K05094; EC 2.7.10.1]
FGFR4 (102368985): fibroblast growth factor receptor 4 isoform X1 [K05095; EC 2.7.10.1]
ITCH (102377307): E3 ubiquitin-protein ligase Itchy homolog [K05632; EC 2.3.2.26]
WWP1 (102377089): NEDD4-like E3 ubiquitin-protein ligase WWP1 isoform X1 [K05633; EC 2.3.2.26]
SRC (102371874): proto-oncogene tyrosine-protein kinase Src isoform X1 [K05704; EC 2.7.10.2]
GIT1 (102373274): ARF GTPase-activating protein GIT1 [K05737]
102374021: actin-related protein 2/3 complex subunit 5 [K05754]
ARPC5L (102381366): actin-related protein 2/3 complex subunit 5-like protein [K05754]
ARPC3 (102376990): actin-related protein 2/3 complex subunit 3 [K05756]
ARPC1B (102385430): actin-related protein 2/3 complex subunit 1B [K05757]
ARPC1A (102385672): actin-related protein 2/3 complex subunit 1A [K05757]
ARPC2 (102388556): actin-related protein 2/3 complex subunit 2 [K05758]
PRKCI (102384907): protein kinase C iota type [K06069; EC 2.7.11.13]
PARD6G (102376479): partitioning defective 6 homolog gamma [K06093]
102380219: partitioning defective 6 homolog alpha-like [K06093]
PARD6B (102381616): partitioning defective 6 homolog beta [K06093]
CAV1 (102368943): caveolin-1 [K06278]
TFRC (102379517): transferrin receptor protein 1 [K06503]
IGF2R (102382873): cation-independent mannose-6-phosphate receptor [K06564]
MDM2 (102385768): E3 ubiquitin-protein ligase Mdm2 isoform X1 [K06643; EC 2.3.2.27]
102367803: major histocompatibility complex class I-related gene protein-like [K06751]
102368503: major histocompatibility complex class I-related gene protein-like [K06751]
102368919: major histocompatibility complex class I-related gene protein-like [K06751]
102375088: major histocompatibility complex class I-related gene protein-like isoform X1 [K06751]
102378561: class I histocompatibility antigen, F10 alpha chain-like isoform X1 [K06751]
102378986: major histocompatibility complex class I-related gene protein-like [K06751]
102379232: major histocompatibility complex class I-related gene protein-like isoform X1 [K06751]
102379493: H-2 class I histocompatibility antigen, Q9 alpha chain-like isoform X1 [K06751]
102380209: class I histocompatibility antigen, F10 alpha chain [K06751]
102382206: major histocompatibility complex class I-related gene protein-like [K06751]
102382365: major histocompatibility complex class I-related gene protein-like [K06751]
102384475: class I histocompatibility antigen, F10 alpha chain-like [K06751]
102385058: major histocompatibility complex class I-related gene protein-like [K06751]
102386566: major histocompatibility complex class I-related gene protein-like [K06751]
102388210: major histocompatibility complex class I-related gene protein-like [K06751]
102388710: major histocompatibility complex class I-related gene protein-like [K06751]
RAB35 (102369284): LOW QUALITY PROTEIN: ras-related protein Rab-35 [K07876]
102371348: ras-related protein Rab-35-like [K07876]
RAB4A (102383591): ras-related protein Rab-4A [K07879]
RAB5A (102388201): ras-related protein Rab-5A [K07887]
RAB5B (102387725): ras-related protein Rab-5B [K07888]
RAB5C (102377004): ras-related protein Rab-5C [K07889]
RAB31 (102368732): ras-related protein Rab-31 [K07891]
RAB22A (102379032): ras-related protein Rab-22A [K07891]
RAB7A (102379751): ras-related protein Rab-7a [K07897; EC 3.6.5.2]
RAB8A (102370005): ras-related protein Rab-8A [K07901]
RAB10 (102371333): ras-related protein Rab-10 [K07903]
102383059: ras-related protein Rab-10-like [K07903]
RAB11A (102379181): ras-related protein Rab-11A [K07904]
102387293: ras-related protein Rab-11A-like [K07904]
RAB11B (102384524): ras-related protein Rab-11B [K07905]
ARF1 (102368454): ADP-ribosylation factor 1 [K07937]
102372530: ADP-ribosylation factor 2 [K07937]
ARF3 (102383576): ADP-ribosylation factor 3 [K07938]
102370341: ADP-ribosylation factor 4 [K07939]
ARF6 (102379674): ADP-ribosylation factor 6 [K07941]
GRK4 (102381837): G protein-coupled receptor kinase 4 [K08291; EC 2.7.11.16]
102383862: G protein-coupled receptor kinase 5-like isoform X2 [K08291; EC 2.7.11.16]
GRK6 (102387634): G protein-coupled receptor kinase 6 isoform X2 [K08291; EC 2.7.11.16]
GRK5 (102388176): G protein-coupled receptor kinase 5 isoform X1 [K08291; EC 2.7.11.16]
DNAJC6 (102381578): putative tyrosine-protein phosphatase auxilin isoform X1 [K09526]
PML (102372629): protein PML [K10054; EC 2.3.2.-]
102372873: protein PML-like isoform X2 [K10054; EC 2.3.2.-]
102378535: protein PML-like isoform X1 [K10054; EC 2.3.2.-]
CAPZA2 (102369207): F-actin-capping protein subunit alpha-2 [K10364]
CAPZA1 (102376488): F-actin-capping protein subunit alpha-1 isoform X1 [K10364]
CAPZA3 (102380577): F-actin-capping protein subunit alpha-3 isoform X1 [K10364]
CAPZB (102370493): F-actin-capping protein subunit beta isoform X1 [K10365]
KIF5A (102368825): kinesin heavy chain [K10396; EC 5.6.1.3]
KIF5C (102370742): kinesin heavy chain isoform X1 [K10396; EC 5.6.1.3]
KIF5B (102381992): kinesin-1 heavy chain [K10396; EC 5.6.1.3]
NEDD4 (102386075): E3 ubiquitin-protein ligase NEDD4 isoform X1 [K10591; EC 2.3.2.26]
SH3GL1 (102373196): endophilin-A2 isoform X1 [K11247]
SH3GL2 (102377172): endophilin-A1 isoform X2 [K11247]
SH3GL3 (102384125): endophilin-A3 isoform X1 [K11247]
SH3GLB1 (102371701): endophilin-B1 isoform X4 [K11248]
102381531: AP-2 complex subunit alpha-2 isoform X1 [K11824]
AP2A1 (102382264): LOW QUALITY PROTEIN: AP-2 complex subunit alpha-1 [K11824]
AP2M1 (102378426): AP-2 complex subunit mu isoform X1 [K11826]
AP2S1 (102387967): AP-2 complex subunit sigma isoform X1 [K11827]
USP8 (102368382): ubiquitin carboxyl-terminal hydrolase 8 isoform X1 [K11839; EC 3.4.19.12]
STAMBP (102387960): STAM-binding protein isoform X1 [K11866; EC 3.4.19.12]
RNF41 (102368472): E3 ubiquitin-protein ligase NRDP1 [K11981; EC 2.3.2.27]
HGS (102385241): hepatocyte growth factor-regulated tyrosine kinase substrate [K12182]
VPS28 (102375033): vacuolar protein sorting-associated protein 28 homolog [K12184]
VPS37A (102368326): vacuolar protein sorting-associated protein 37A isoform X3 [K12185]
VPS37B (102369253): vacuolar protein sorting-associated protein 37B [K12185]
VPS37C (102381987): vacuolar protein sorting-associated protein 37C [K12185]
VPS37D (102386774): vacuolar protein sorting-associated protein 37D isoform X4 [K12185]
MVB12B (102372365): multivesicular body subunit 12B [K12186]
MVB12A (102384343): multivesicular body subunit 12A [K12186]
SNF8 (102369729): vacuolar-sorting protein SNF8 isoform X1 [K12188]
VPS25 (102371291): vacuolar protein-sorting-associated protein 25 [K12189]
VPS36 (102370321): vacuolar protein-sorting-associated protein 36 [K12190]
CHMP2A (102387776): charged multivesicular body protein 2a [K12191]
CHMP2B (102369027): charged multivesicular body protein 2b [K12192]
102369313: charged multivesicular body protein 3 isoform X2 [K12193]
CHMP4B (102376783): charged multivesicular body protein 4b isoform X3 [K12194]
CHMP4A (102379876): charged multivesicular body protein 4a [K12194]
CHMP6 (102370579): charged multivesicular body protein 6 [K12195]
VPS4B (102369518): vacuolar protein sorting-associated protein 4B [K12196]
VPS4A (102379209): vacuolar protein sorting-associated protein 4A [K12196]
CHMP1A (102374656): charged multivesicular body protein 1a [K12197]
CHMP1B (102378471): charged multivesicular body protein 1b [K12197]
CHMP5 (102373303): charged multivesicular body protein 5 [K12198]
VTA1 (102376023): vacuolar protein sorting-associated protein VTA1 homolog [K12199]
PDCD6IP (102383788): LOW QUALITY PROTEIN: programmed cell death 6-interacting protein [K12200]
SH3KBP1 (102368193): SH3 domain-containing kinase-binding protein 1 isoform X1 [K12470]
EPN3 (102371287): epsin-3 isoform X5 [K12471]
EPN1 (102371487): epsin-1 isoform X1 [K12471]
EPN2 (102385599): epsin-2 isoform X1 [K12471]
EPS15L1 (102369482): epidermal growth factor receptor substrate 15-like 1 [K12472]
102372229: epidermal growth factor receptor substrate 15 [K12472]
112550539: epidermal growth factor receptor substrate 15-like [K12472]
LDLR (102370878): low-density lipoprotein receptor isoform X1 [K12473]
LDLRAP1 (102382617): low density lipoprotein receptor adapter protein 1 isoform X1 [K12474]
DAB2 (102380832): disabled homolog 2 [K12475]
EHD3 (102385248): EH domain-containing protein 3 isoform X2 [K12476]
EHD4 (102384227): EH domain-containing protein 4 [K12477]
EEA1 (102369307): early endosome antigen 1 [K12478]
VPS45 (102386785): vacuolar protein sorting-associated protein 45 isoform X3 [K12479]
RABEP1 (102374660): rab GTPase-binding effector protein 1 [K12480]
102387661: rab GTPase-binding effector protein 1-like isoform X2 [K12480]
RBSN (102370315): rabenosyn-5 [K12481]
RUFY1 (102375064): RUN and FYVE domain-containing protein 1 isoform X1 [K12482]
RUFY2 (102386471): RUN and FYVE domain-containing protein 2 isoform X1 [K12482]
EHD1 (102380200): EH domain-containing protein 1 isoform X1 [K12483]
RAB11FIP5 (102375687): rab11 family-interacting protein 5 isoform X2 [K12484]
RAB11FIP1 (102382726): rab11 family-interacting protein 1 [K12484]
RAB11FIP2 (102384425): rab11 family-interacting protein 2 isoform X1 [K12484]
RAB11FIP4 (102369525): rab11 family-interacting protein 4 [K12485]
RAB11FIP3 (102375488): rab11 family-interacting protein 3 [K12485]
SMAP1 (102368171): stromal membrane-associated protein 1 [K12486]
SMAP2 (102387111): stromal membrane-associated protein 2 isoform X1 [K12486]
GIT2 (102377688): ARF GTPase-activating protein GIT2 [K12487]
ASAP1 (102368361): arf-GAP with SH3 domain, ANK repeat and PH domain-containing protein 1 isoform X1 [K12488]
ASAP2 (102373706): arf-GAP with SH3 domain, ANK repeat and PH domain-containing protein 2 isoform X2 [K12488]
ASAP3 (102375003): arf-GAP with SH3 domain, ANK repeat and PH domain-containing protein 3 [K12488]
102384135: arf-GAP with SH3 domain, ANK repeat and PH domain-containing protein 1-like [K12488]
ACAP2 (102371152): arf-GAP with coiled-coil, ANK repeat and PH domain-containing protein 2 isoform X1 [K12489]
ACAP1 (102371359): arf-GAP with coiled-coil, ANK repeat and PH domain-containing protein 1 [K12489]
ACAP3 (102373967): arf-GAP with coiled-coil, ANK repeat and PH domain-containing protein 3 [K12489]
ARAP3 (102385140): arf-GAP with Rho-GAP domain, ANK repeat and PH domain-containing protein 3 isoform X2 [K12490]
AGAP1 (102382091): arf-GAP with GTPase, ANK repeat and PH domain-containing protein 1 [K12491]
AGAP3 (102382693): arf-GAP with GTPase, ANK repeat and PH domain-containing protein 3 [K12491]
ARFGAP1 (102374886): ADP-ribosylation factor GTPase-activating protein 1 isoform X1 [K12492]
ARFGAP2 (102369569): ADP-ribosylation factor GTPase-activating protein 2 isoform X1 [K12493]
ARFGAP3 (102383887): ADP-ribosylation factor GTPase-activating protein 3 isoform X1 [K12493]
PSD3 (102369177): PH and SEC7 domain-containing protein 3 [K12494]
PSD2 (102373110): PH and SEC7 domain-containing protein 2 [K12494]
102376896: LOW QUALITY PROTEIN: PH and SEC7 domain-containing protein 4 [K12494]
PSD (102383660): PH and SEC7 domain-containing protein 1 [K12494]
IQSEC2 (102369581): IQ motif and SEC7 domain-containing protein 2 [K12495]
IQSEC1 (102371820): IQ motif and SEC7 domain-containing protein 1 isoform X2 [K12495]
IQSEC3 (102372897): IQ motif and SEC7 domain-containing protein 3 isoform X1 [K12495]
BIN1 (102377422): myc box-dependent-interacting protein 1 isoform X11 [K12562]
AMPH (102381628): amphiphysin [K12562]
CAV2 (102368692): caveolin-2 [K12958]
CAV3 (102375612): caveolin-3 [K12959]
NEDD4L (102377323): E3 ubiquitin-protein ligase NEDD4-like isoform X11 [K13305; EC 2.3.2.26]
102373359: folate receptor alpha-like [K13649]
102374202: folate receptor alpha-like isoform X1 [K13649]
102386152: folate receptor alpha isoform X5 [K13649]
106723144: folate receptor alpha-like [K13649]
PIP5KL1 (102385447): phosphatidylinositol 4-phosphate 5-kinase-like protein 1 isoform X1 [K13712; EC 2.7.1.68]
CHMP7 (102378309): charged multivesicular body protein 7 [K15053]
ACTR2 (102373979): actin-related protein 2 isoform X2 [K17260]
SNX2 (102379213): sorting nexin-2 [K17917]
SNX1 (102388250): sorting nexin-1 [K17917]
SNX3 (102371758): sorting nexin-3 [K17918]
SNX12 (102388103): sorting nexin-12 [K17918]
SNX4 (102372445): sorting nexin-4 isoform X1 [K17919]
SNX6 (102370680): sorting nexin-6 isoform X1 [K17920]
SNX5 (102376636): sorting nexin-5 [K17920]
ARAP1 (102387215): arf-GAP with Rho-GAP domain, ANK repeat and PH domain-containing protein 1 [K18439]
ARAP2 (102374083): arf-GAP with Rho-GAP domain, ANK repeat and PH domain-containing protein 2 isoform X1 [K18440]
CYTH4 (102376619): cytohesin-4 [K18441]
CYTH1 (102382523): cytohesin-1 isoform X1 [K18441]
CYTH2 (102382684): cytohesin-2 isoform X4 [K18441]
CYTH3 (102384457): cytohesin-3 [K18441]
ARFGEF1 (102371231): brefeldin A-inhibited guanine nucleotide-exchange protein 1 [K18442]
ARFGEF2 (102381861): brefeldin A-inhibited guanine nucleotide-exchange protein 2 isoform X2 [K18442]
GBF1 (102384146): Golgi-specific brefeldin A-resistance guanine nucleotide exchange factor 1 isoform X9 [K18443]
WASHC1 (102373153): WASH complex subunit 1 isoform X4 [K18461]
WASHC2C (102379977): WASH complex subunit 2C isoform X1 [K18462]
WASHC3 (102373970): WASH complex subunit 3 isoform X1 [K18463]
WASHC5 (102382256): WASH complex subunit 5 [K18464]
WASHC4 (102368868): WASH complex subunit 4 [K18465]
VPS26B (102374883): vacuolar protein sorting-associated protein 26B [K18466]
VPS26A (102375538): vacuolar protein sorting-associated protein 26A isoform X1 [K18466]
VPS29 (102374026): vacuolar protein sorting-associated protein 29 [K18467]
102386581: vacuolar protein sorting-associated protein 29-like isoform X1 [K18467]
VPS35 (102371422): vacuolar protein sorting-associated protein 35 [K18468]
ACTR3B (102379829): actin-related protein 3B isoform X1 [K18584]
ACTR3 (102385900): actin-related protein 3 [K18584]
PRKCZ (102378910): protein kinase C zeta type isoform X1 [K18952; EC 2.7.11.13]
SPART (102378341): spartin [K19366]
SPG21 (102368933): maspardin [K19367]
ZFYVE27 (102382094): protrudin [K19368]
WIPF3 (102371375): WAS/WASL-interacting protein family member 3 isoform X1 [K19475]
WIPF1 (102386583): LOW QUALITY PROTEIN: WAS/WASL-interacting protein family member 1 [K19475]
WIPF2 (102388098): WAS/WASL-interacting protein family member 2 isoform X1 [K19475]
IST1 (102388222): vacuolar protein sorting-associated protein IST1 [K19476]
SH3GLB2 (102382811): endophilin-B2 isoform X2 [K21269]
CBLB (102384451): E3 ubiquitin-protein ligase CBL-B isoform X1 [K22517; EC 2.3.2.27]
DNM2 (102388259): dynamin-2 isoform X6 [K23484; EC 3.6.5.5]
SMAD3 (102379863): mothers against decapentaplegic homolog 3 isoform X1 [K23605]
WASL (102383791): neural Wiskott-Aldrich syndrome protein [K23612]
CHMP4C (102382958): charged multivesicular body protein 4c [K24782]

The pathway described above: Endocytosis - Alligator sinensis (Chinese alligator)
KEGG pathway asn04144
Class: Cellular Processes > Transport and catabolism
